Alanine and Aspartate Metabolism in Thiothrix lacustris DSM 21227
Subsystem of EMBL GEMs Thiothrix lacustris DSM 21227, a genome-scale metabolic model of Thiothrix lacustris DSM 21227. It holds 9 reactions and 11 genes.
The model file names no subsystems; reactions are grouped by the subsystem or pathway that their identifiers have in BiGG, VMH, KEGG or MetaCyc, so a group may be only a fragment of its pathway.

reaction | equation | compartment | EC | gene rule | PMID
Alanine racemase | L-Alanine <-> D-Alanine | cytosol | 5.1.1.1 | WP_028489392.1 | -
L-alanine transaminase | 2-Oxoglutarate + L-Alanine <-> L-Glutamate + Pyruvate | cytosol | 2.6.1.2 | WP_028489050.1 or WP_028489058.1 | -
Aspartate transaminase | 2-Oxoglutarate + L-Aspartate <-> L-Glutamate + Oxaloacetate | cytosol | 2.6.1.1 | WP_028487491.1 | -
E L-alanine-alpha-keto acid aminotransferase | L-Alanine + Oxaloacetate <-> L-Aspartate + Pyruvate | cytosol | 2.6.1.12 | WP_028490078.1 | -
Asparagine synthase (glutamine-hydrolysing) | L-Aspartate + ATP + L-Glutamine + H2O -> AMP + L-Asparagine + L-Glutamate + H+ + Diphosphate | cytosol | 6.3.5.4 | WP_028489436.1 or WP_028489827.1 | -
L-asparaginase | L-Asparagine + H2O -> L-Aspartate + Ammonium | cytosol | 3.5.1.38 | WP_028488525.1 | -
L-aspartate oxidase | L-Aspartate + H2O + O2 -> Hydrogen peroxide + Ammonium + Oxaloacetate | cytosol | 1.4.3.2 | WP_028488190.1 | -
L-aspartase | L-Aspartate -> Fumarate + Ammonium | cytosol | 4.3.1.1 | WP_051542905.1 | -
Aspartate semialdehyde dehydrogenase  irreversible | 4-Phospho-L-aspartate + H+ + NADPH -> L-Aspartate 4-semialdehyde + NADP+ + Phosphate | cytosol | 1.2.1.11 | WP_028488727.1 | -